Organism: Streptomyces bauhiniae. Proteins placed by automatic annotation (unreviewed entries).

Sub-pathway: L-tryptophan from chorismate
Step 1 of 5: anthranilate synthase (EC 4.1.3.27). Genes: trpE (E5083_11225, A0A4Z1D9T1)
  chorismate + L-glutamine = anthranilate + pyruvate + L-glutamate + H(+) [RHEA:21732]
Step 2 of 5: anthranilate phosphoribosyltransferase (EC 2.4.2.18). Genes: trpD (E5083_11725, A0A4Z1D781)
  N-(5-phospho-beta-D-ribosyl)anthranilate + diphosphate = 5-phospho-alpha-D-ribose 1-diphosphate + anthranilate [RHEA:11768]
Step 3 of 5: phosphoribosylanthranilate isomerase (EC 5.3.1.24); 1-(5-phosphoribosyl)-5-[(5-phosphoribosylamino)methylideneamino]imidazole-4-carboxamide isomerase (EC 5.3.1.16). Genes: priA (E5083_11260, A0A4Z1D6N4)
  N-(5-phospho-beta-D-ribosyl)anthranilate = 1-(2-carboxyphenylamino)-1-deoxy-D-ribulose 5-phosphate [RHEA:21540]
  1-(5-phospho-beta-D-ribosyl)-5-[(5-phospho-beta-D-ribosylamino)methylideneamino]imidazole-4-carboxamide = 5-[(5-phospho-1-deoxy-D-ribulos-1-ylimino)methylamino]-1-(5-phospho-beta-D-ribosyl)imidazole-4-carboxamide [RHEA:15469]
Step 4 of 5: indole-3-glycerol-phosphate synthase (EC 4.1.1.48). Genes: trpC (E5083_11205, A0A4Z1D7U6)
  1-(2-carboxyphenylamino)-1-deoxy-D-ribulose 5-phosphate + H(+) = (1S,2R)-1-C-(indol-3-yl)glycerol 3-phosphate + CO2 + H2O [RHEA:23476]
Step 5 of 5: tryptophan synthase (EC 4.2.1.20). Genes: trpA (E5083_11190, A0A4Z1D6D4), trpB (E5083_11195, A0A4Z1D6M4)
  (1S,2R)-1-C-(indol-3-yl)glycerol 3-phosphate + L-serine = D-glyceraldehyde 3-phosphate + L-tryptophan + H2O [RHEA:10532]

Pathway: L-tryptophan biosynthesis (amino-acid biosynthesis) in Streptomyces bauhiniae.
